Organism: Astragalus trimestris. Proteins placed by automatic annotation (unreviewed entries).

Sub-pathway: isopentenyl diphosphate from (R)-mevalonate
Step 1 of 3: mevalonate kinase (EC 2.7.1.36). Genes: A0A075EAM2
  (R)-mevalonate + ATP = (R)-5-phosphomevalonate + ADP + H(+) [RHEA:17065]

Not placed at a step:
Other members. Genes: A0A075EBV2, A0A075EC75

Pathway: isopentenyl diphosphate biosynthesis via mevalonate pathway (isoprenoid biosynthesis) in Astragalus trimestris.
